MapMan bin: Protein biosynthesis > ribosome biogenesis > small ribosomal subunit (SSU) > SSU processome > pre-40S ribosomal subunit nuclear export > protein kinase (RIO2)
Species: Musa acuminata
Database: MapMan bin assignment (PLAZA 5.0)
Identifier: 17.1.3.2.2.3
Parent bin: Protein biosynthesis > ribosome biogenesis > small ribosomal subunit (SSU) > SSU processome > pre-40S ribosomal subunit nuclear export

Genes assigned to this bin (1):
- Ma03_g22630
